Organism: Neomesorhizobium albiziae. Proteins placed by automatic annotation (unreviewed entries).

Sub-pathway: glycine from L-threonine
Step 1 of 2: L-threonine 3-dehydrogenase (EC 1.1.1.103). Genes: tdh (SAMN04488498_10990, A0A1I4B2N5)
  L-threonine + NAD(+) = (2S)-2-amino-3-oxobutanoate + NADH + H(+) [RHEA:13161]
Step 2 of 2: glycine C-acetyltransferase (EC 2.3.1.29). Genes: kbl (SAMN04488498_10991, A0A1I4B2R2)
  glycine + acetyl-CoA = (2S)-2-amino-3-oxobutanoate + CoA [RHEA:20736]

Pathway: L-threonine degradation via oxydo-reductase pathway (amino-acid degradation) in Neomesorhizobium albiziae.
